# Cellular respiration > oxidative phosphorylation > NADH dehydrogenase complex > non-core modules > alpha subcomplex > component NDUFA6

Organism: Triticum aestivum
Source: MapMan bin assignment (PLAZA 5.0)

Genes assigned to this bin (2):
- TraesCS2A03G0300800
- LOC123044029 (NADH dehydrogenase [ubiquinone] 1 alpha subcomplex subunit 6)

Identifier: 2.4.1.4.1.5
Parent bin: Cellular respiration > oxidative phosphorylation > NADH dehydrogenase complex > non-core modules > alpha subcomplex
